# Phenylalanine metabolism - Hoeflea alexandrii
KEGG pathway hoax00360
Organism: Hoeflea alexandrii (Prokaryotes > Bacteria > Alphaproteobacteria > Hoeflea)
The steps and any description are KEGG's general ones. This genome's genes are matched to them by orthology.
Only part of this genome's gene assignments is listed here.
Class: Metabolism > Amino acid metabolism

Phenylacetate degradation, phenylaxetate => acetyl-CoA/succinyl-CoA (module M00878, partly present)
1) Phenylacetic acid => Phenylacetyl-CoA. ATP + Phenylacetic acid + CoA <=> AMP + Diphosphate + Phenylacetyl-CoA (R02539, EC 6.2.1.30). Catalysed by phenylacetate-CoA ligase: paaK (ABWH89_12210).
2) Phenylacetyl-CoA => 2-(1,2-Epoxy-1,2-dihydrophenyl)acetyl-CoA. Phenylacetyl-CoA + Oxygen + NADPH + H+ <=> 2-(1,2-Epoxy-1,2-dihydrophenyl)acetyl-CoA + H2O + NADP+ (R09838, EC 1.14.13.149). Catalysed by ring-1,2-phenylacetyl-CoA epoxidase subunit PaaA: paaA (ABWH89_12165); ring-1,2-phenylacetyl-CoA epoxidase subunit PaaB: paaB (ABWH89_12160); ring-1,2-phenylacetyl-CoA epoxidase subunit PaaC: paaC (ABWH89_12155); ring-1,2-phenylacetyl-CoA epoxidase subunit PaaD: paaD (ABWH89_12150); ring-1,2-phenylacetyl-CoA epoxidase subunit PaaE: paaE (ABWH89_12145).
3) 2-(1,2-Epoxy-1,2-dihydrophenyl)acetyl-CoA <=> 2-Oxepin-2(3H)-ylideneacetyl-CoA (R09837, EC 5.3.3.18). Catalysed by 2-(1,2-epoxy-1,2-dihydrophenyl)acetyl-CoA isomerase: paaG (ABWH89_12200).
4) 2-Oxepin-2(3H)-ylideneacetyl-CoA => 3-Oxo-5,6-dehydrosuberyl-CoA semialdehyde. 2-Oxepin-2(3H)-ylideneacetyl-CoA + H2O <=> 3-Oxo-5,6-dehydrosuberyl-CoA semialdehyde (R09836, EC 3.3.2.12). Catalysed by oxepin-CoA hydrolase / 3-oxo-5,6-dehydrosuberyl-CoA semialdehyde dehydrogenase: paaZ (ABWH89_12190).
5) 3-Oxo-5,6-dehydrosuberyl-CoA semialdehyde => 3-Oxo-5,6-dehydrosuberyl-CoA. 3-Oxo-5,6-dehydrosuberyl-CoA semialdehyde + NADP+ + H2O <=> 3-Oxo-5,6-dehydrosuberyl-CoA + NADPH + H+ (R09820, EC 1.2.1.91). Catalysed by oxepin-CoA hydrolase / 3-oxo-5,6-dehydrosuberyl-CoA semialdehyde dehydrogenase: paaZ.
6) 3-Oxo-5,6-dehydrosuberyl-CoA => 5-Carboxy-2-pentenoyl-CoA. 3-Oxo-5,6-dehydrosuberyl-CoA + CoA <=> 5-Carboxy-2-pentenoyl-CoA + Acetyl-CoA (R09839, EC 2.3.1.223). Catalysed by 2-(1,2-epoxy-1,2-dihydrophenyl)acetyl-CoA isomerase: paaG.
7) 5-Carboxy-2-pentenoyl-CoA => (3S)-3-Hydroxyadipyl-CoA. Reaction R06942.
8) (3S)-3-Hydroxyadipyl-CoA => 3-Oxoadipyl-CoA. Reaction R06941.
9) 3-Oxoadipyl-CoA => Succinyl-CoA. Reaction R00829.

Further reactions
* Phenylacetyl-CoA => Phenylacetic acid. Phenylacetyl-CoA + H2O <=> Phenylacetic acid + CoA (R09840, EC 3.1.2.-). Catalysed by acyl-CoA thioesterase: paaI (ABWH89_12205).
* 2-Phenylacetamide => Phenylacetic acid. 2-Phenylacetamide + H2O <=> Phenylacetic acid + Ammonia (R02540, EC 3.5.1.4). Catalysed by amidase: ABWH89_02950.
